A KEGG organism pathway
Organism: Campylobacter lanienae (Prokaryotes > Bacteria > Campylobacterota > Campylobacter)
Derived from the reference map by orthology, which does not show that the pathway is active here.

Reactions:
Selenate => Adenylyl selenate. ATP + Selenate <=> Diphosphate + Adenylyl selenate (R04929, EC 2.7.7.4). Catalysed by sulfate adenylyltransferase: sat (CLAN_1605).
Selenohomocysteine => L-Selenomethionine. Selenohomocysteine + 5-Methyltetrahydropteroyltri-L-glutamate <=> L-Selenomethionine + Tetrahydropteroyltri-L-glutamate (R09365, EC 2.1.1.14). Catalysed by 5-methyltetrahydropteroyltriglutamate--homocysteine methyltransferase: metE (CLAN_0804).
L-Selenomethionine => Selenomethionyl-tRNA(Met). ATP + L-Selenomethionine + tRNA(Met) <=> AMP + Diphosphate + Selenomethionyl-tRNA(Met) (R04773, EC 6.1.1.10). Catalysed by methionyl-tRNA synthetase: metS (CLAN_0951).
Selenite => Hydrogen selenide. Hydrogen selenide + 3 NADP+ + 3 H2O <=> Selenite + 3 NADPH + 5 H+ (R03596, EC 1.8.1.9). Catalysed by thioredoxin reductase (NADPH): CLAN_0977, trxB (CLAN_0265).
Methylselenic acid => Methaneselenol. 2 NADPH + 2 H+ + Methylselenic acid <=> 2 NADP+ + 2 H2O + Methaneselenol (R09372, EC 1.8.1.9). Catalysed by thioredoxin reductase (NADPH): CLAN_0977, trxB.

This pathway is Selenocompound metabolism - Campylobacter lanienae.
KEGG pathway clx00450
Class: Metabolism > Metabolism of other amino acids
